# Cobalamin transport and metabolism - Acinetobacter radioresistens
KEGG pathway arj04980
Organism: Acinetobacter radioresistens (Prokaryotes > Bacteria > other Gammaproteobacteria > Acinetobacter)
Genes are placed on KEGG's reference pathway by orthology. The organism may not use every step.
Only part of this genome's gene assignments is listed here.
Class: Organismal Systems > Digestive system

## Interactions and regulation (reference wiring, genes placed by orthology)
- DOM24_12235 [MMAB] activates Cob(II)alamin by binding.

## Genes
- DOM24_10310: methionine synthase [K00548; EC 2.1.1.13]
- DOM24_12235: cob(I)yrinic acid a,c-diamide adenosyltransferase [K00798; EC 2.5.1.17]
